L-tryptophan degradation via kynurenine pathway in Plectosphaerella cucumerina

Class: Amino-acid degradation. Proteins placed by automatic annotation (unreviewed entries).

Sub-pathway: L-kynurenine from L-tryptophan
Step 2 of 2: arylformamidase (EC 3.5.1.9). Genes: B0T11DRAFT_89904 (A0A8K0TE83), B0T11DRAFT_274576 (A0A8K0TK38)
  N-formyl-L-kynurenine + H2O = L-kynurenine + formate + H(+) [RHEA:13009]
